Valine, leucine and isoleucine degradation in Chryseobacterium aquaticum KCTC 12483
Subsystem of EMBL GEMs Chryseobacterium aquaticum KCTC 12483, a genome-scale metabolic model of Chryseobacterium aquaticum KCTC 12483. It holds 4 reactions and 2 genes.
The model file names no subsystems; reactions are grouped by the subsystem or pathway that their identifiers have in BiGG, VMH, KEGG or MetaCyc, so a group may be only a fragment of its pathway.

reaction | equation | compartment | EC | gene rule | PMID
ECOAH12: 3-hydroxyacyl-CoA dehydratase (3-hydroxyisobutyryl-CoA) (mitochondria) | H2O + 2-Methylprop-2-enoyl-CoA → (S)-3-Hydroxyisobutyryl-CoA | cytosol | 4.2.1.17 | - | -
ECOAH9ir: 2 Methylprop 2 enoyl CoA  2 Methylbut 2 enoyl CoA | H2O + Trans-2-Methylbut-2-enoyl-CoA ⇌ (S)-3-Hydroxy-2-methylbutyryl-CoA | cytosol | 4.2.1.17 | - | -
HACD9: 3 hydroxyacyl CoA dehydrogenase  2 Methylacetoacetyl CoA | NAD+ + (S)-3-Hydroxy-2-methylbutyryl-CoA ⇌ H+ + NADH + 2-Methyl-3-acetoacetyl-CoA | cytosol | 1.1.1.35 | WP_056014173.1 | -
MACCOAT: 2-Methylacetyl-CoA thiolase | CoA + 2-Methyl-3-acetoacetyl-CoA → Acetyl-CoA + Propanoyl-CoA | cytosol | 2.3.1.9 | WP_056014170.1 | -